Organism: Alcanivorax profundi. Proteins placed by automatic annotation (unreviewed entries).

Sub-pathway: 2-hydroxy-3-oxobutyl phosphate from D-ribulose 5-phosphate
Step 1 of 1: 3,4-dihydroxy-2-butanone-4-phosphate synthase (EC 4.1.99.12). Genes: ribB (D4A39_15545, A0A418XU80)
  D-ribulose 5-phosphate = (2S)-2-hydroxy-3-oxobutyl phosphate + formate + H(+) [RHEA:18457]

Sub-pathway: 5-amino-6-(D-ribitylamino)uracil from GTP
Step 2 of 4: diaminohydroxyphosphoribosylaminopyrimidine deaminase (EC 3.5.4.26); 5-amino-6-(5-phosphoribosylamino)uracil reductase (EC 1.1.1.193). Genes: ribD (D4A39_15555, A0A418XU17)
  2,5-diamino-6-hydroxy-4-(5-phosphoribosylamino)-pyrimidine + H2O + H(+) = 5-amino-6-(5-phospho-D-ribosylamino)uracil + NH4(+) [RHEA:21868]
  5-amino-6-(5-phospho-D-ribitylamino)uracil + NADP(+) = 5-amino-6-(5-phospho-D-ribosylamino)uracil + NADPH + H(+) [RHEA:17845]

Sub-pathway: riboflavin from 2-hydroxy-3-oxobutyl phosphate and 5-amino-6-(D-ribitylamino)uracil
Step 1 of 2: 6,7-dimethyl-8-ribityllumazine synthase (EC 2.5.1.78). Genes: ribH (D4A39_15540, A0A418XU23)
  (2S)-2-hydroxy-3-oxobutyl phosphate + 5-amino-6-(D-ribitylamino)uracil = 6,7-dimethyl-8-(1-D-ribityl)lumazine + phosphate + 2 H2O + H(+) [RHEA:26152]

Pathway: riboflavin biosynthesis (cofactor biosynthesis) in Alcanivorax profundi.
